A KEGG organism pathway
Organism: Tachysurus vachellii (Eukaryotes > Animals > Fishes > Siluriformes)
Derived from the reference map by orthology, which does not show that the pathway is active here.

## Reactions
  Morphine (BAN) => Morphine-3-glucuronide. Morphine + UDP-glucuronate <=> Morphine-3-glucuronide + UDP (R08262, EC 2.4.1.17). Catalysed by glucuronosyltransferase: 132838801, 132839135, 132839136, 132840726, 132840790, 132840797, ugt5g1 (132847986), 132850449, ugt5f1 (132850938), 132857052.
  Morphine (BAN) => Morphine-6-glucuronide. Morphine + UDP-glucuronate <=> Morphine-6-glucuronide + UDP (R08263, EC 2.4.1.17). Catalysed by glucuronosyltransferase: 132838801, 132839135, 132839136, 132840726, 132840790, 132840797, ugt5g1, 132850449, ugt5f1, 132857052.
  Codeine (USP) => Codeine-6-glucuronide. UDP-glucuronate + Codeine <=> UDP + Codeine-6-glucuronide (R08261, EC 2.4.1.17). Catalysed by glucuronosyltransferase: 132838801, 132839135, 132839136, 132840726, 132840790, 132840797, ugt5g1, 132850449, ugt5f1, 132857052.
  Tamoxifen (INN) => Tamoxifen N-oxide. Tamoxifen + Oxygen + NADPH + H+ <=> Tamoxifen N-oxide + NADP+ + H2O (R08266, EC 1.14.13.8). Catalysed by dimethylaniline monooxygenase (N-oxide forming) / hypotaurine monooxygenase: si:dkey-239i20.2 (132843419), 132843420.
  Aldophosphamide => 4-Glutathionyl cyclophosphamide. Aldophosphamide + Glutathione <=> 4-Glutathionyl cyclophosphamide + H2O (R08280, EC 2.5.1.18). Catalysed by glutathione S-transferase: mgst3a (132843433), mgst3b (132846945), gsta.1 (132846999), 132847410, 132853434, gstt2 (132854698), gstr (132857136), 132859108, gstt1b (132860068); glutathione S-transferase kappa 1: gstk1 (132846396); glutathione S-transferase P: 132856913.
  Aldophosphamide => Alcophosphamide. Aldophosphamide + NADH + H+ <=> Alcophosphamide + NAD+ (R08281, EC 1.1.1.1). Catalysed by S-(hydroxymethyl)glutathione dehydrogenase / alcohol dehydrogenase: 132847179, adh5 (132855551), 132856394, 132856395.
  Aldophosphamide => Carboxyphosphamide. Aldophosphamide + NAD+ + H2O <=> Carboxyphosphamide + NADH + H+ (R08282, EC 1.2.1.5). Catalysed by aldehyde dehydrogenase (NAD(P)+): aldh3b1 (132860861).
  Aldophosphamide => Carboxyphosphamide. Aldophosphamide + NADP+ + H2O <=> Carboxyphosphamide + NADPH + H+ (R08283, EC 1.2.1.5). Catalysed by aldehyde dehydrogenase (NAD(P)+): aldh3b1.
  2-Phenyl-1,3-propanediol monocarbamate => 3-Carbamoyl-2-phenylpropionaldehyde. 2-Phenyl-1,3-propanediol monocarbamate + NAD+ <=> 3-Carbamoyl-2-phenylpropionaldehyde + NADH + H+ (R08306, EC 1.1.1.1). Catalysed by S-(hydroxymethyl)glutathione dehydrogenase / alcohol dehydrogenase: 132847179, adh5, 132856394, 132856395.
  3-Carbamoyl-2-phenylpropionaldehyde => 3-Carbamoyl-2-phenylpropionic acid. 3-Carbamoyl-2-phenylpropionaldehyde + NAD+ + H2O <=> 3-Carbamoyl-2-phenylpropionic acid + NADH + H+ (R08307, EC 1.2.1.5). Catalysed by aldehyde dehydrogenase (NAD(P)+): aldh3b1.
  4-Hydroxy-5-phenyltetrahydro-1,3-oxazin-2-one => 5-Phenyl-1,3-oxazinane-2,4-dione. 4-Hydroxy-5-phenyltetrahydro-1,3-oxazin-2-one + NAD+ <=> 5-Phenyl-1,3-oxazinane-2,4-dione + NADH + H+ (R08310, EC 1.1.1.1). Catalysed by S-(hydroxymethyl)glutathione dehydrogenase / alcohol dehydrogenase: 132847179, adh5, 132856394, 132856395.
  Didemethylcitalopram => Citalopram aldehyde. Didemethylcitalopram + H2O + Oxygen <=> Citalopram aldehyde + Ammonia + Hydrogen peroxide (R08348, EC 1.4.3.4). Catalysed by monoamine oxidase: maoa (132850152), si:ch211-127i16.2 (132863410).
  Citalopram aldehyde => Citalopram propionic acid. Citalopram aldehyde + H2O + Oxygen <=> Citalopram propionic acid + Hydrogen peroxide (R08349, EC 1.2.3.1). Catalysed by aldehyde oxidase: 132838856.
  Demethylcitalopram => Citalopram aldehyde. Demethylcitalopram + Oxygen + H2O <=> Citalopram aldehyde + Methylamine + Hydrogen peroxide (R08347, EC 1.4.3.4). Catalysed by monoamine oxidase: maoa, si:ch211-127i16.2.
  Citalopram (USP/INN) => Citalopram aldehyde. Citalopram + Oxygen + H2O <=> Citalopram aldehyde + Dimethylamine + Hydrogen peroxide (R08346, EC 1.4.3.4). Catalysed by monoamine oxidase: maoa, si:ch211-127i16.2.

This pathway is Drug metabolism - cytochrome P450 - Tachysurus vachellii.
KEGG pathway tvc00982
Class: Metabolism > Xenobiotics biodegradation and metabolism
